Organism: Sporolactobacillus nakayamae. Proteins placed by automatic annotation (unreviewed entries).

Sub-pathway: glutathione from L-cysteine and L-glutamate
Step 1 of 2: glutamate--cysteine ligase (EC 6.3.2.2). Genes: SAMN02982927_01068 (A0A1I2Q4J9)
  L-cysteine + L-glutamate + ATP = gamma-L-glutamyl-L-cysteine + ADP + phosphate + H(+) [RHEA:13285]

Pathway: glutathione biosynthesis (sulfur metabolism) in Sporolactobacillus nakayamae.
